EMBL GEMs Pseudomonas salegens CECT 8338: Alanine and Aspartate Metabolism
Organism: Pseudomonas salegens CECT 8338
9 reactions and 10 genes.
The model file names no subsystems; reactions are grouped by the subsystem or pathway that their identifiers have in BiGG, VMH, KEGG or MetaCyc, so a group may be only a fragment of its pathway.

- L-Alanine <-> D-Alanine in the cytosol. Alanine racemase (EC 5.1.1.1), encoded by WP_092388668.1.
- 2-Oxoglutarate + L-Alanine <-> L-Glutamate + Pyruvate in the cytosol. L-alanine transaminase (EC 2.6.1.2), encoded by WP_092382946.1 or WP_092384699.1 or WP_092387107.1.
- 2-Oxoglutarate + L-Aspartate <-> L-Glutamate + Oxaloacetate in the cytosol. Aspartate transaminase (EC 2.6.1.1), encoded by WP_092382946.1 or WP_092384699.1 or WP_092387107.1 or WP_092389771.1.
- L-Alanine + Oxaloacetate <-> L-Aspartate + Pyruvate in the cytosol. E L-alanine-alpha-keto acid aminotransferase (EC 2.6.1.12), encoded by WP_092388641.1.
- L-Aspartate + ATP + L-Glutamine + H2O -> AMP + L-Asparagine + L-Glutamate + H+ + Diphosphate in the cytosol. Asparagine synthase (glutamine-hydrolysing) (EC 6.3.5.4), encoded by WP_092388457.1.
- L-Asparagine + H2O -> L-Aspartate + Ammonium in the cytosol. L-asparaginase (EC 3.5.1.38), encoded by WP_092383761.1.
- L-Aspartate + H2O + O2 -> Hydrogen peroxide + Ammonium + Oxaloacetate in the cytosol. L-aspartate oxidase (EC 1.4.3.2), encoded by WP_092384065.1.
- 4-Phospho-L-aspartate + H+ + NADPH -> L-Aspartate 4-semialdehyde + NADP+ + Phosphate in the cytosol. Aspartate semialdehyde dehydrogenase  irreversible (EC 1.2.1.11), encoded by WP_092385140.1.
- L-Asparagine + H2O -> L-Aspartate + Ammonium in the periplasm. L-asparaginase (EC 3.5.1.38), encoded by WP_092383761.1.